# Aminoacyl-tRNA biosynthesis - Aquitalea magnusonii
KEGG pathway amah00970
Organism: Aquitalea magnusonii (Prokaryotes > Bacteria > Betaproteobacteria > Aquitalea)
Genes are placed on KEGG's reference pathway by orthology. The organism may not use every step.
Class: Genetic Information Processing > Translation

## Reactions
L-Tyrosine => L-Tyrosyl-tRNA(Tyr). ATP + L-Tyrosine + tRNA(Tyr) <=> AMP + Diphosphate + L-Tyrosyl-tRNA(Tyr) (R02918, EC 6.1.1.1). Catalysed by tyrosyl-tRNA synthetase: DLM_1174.
L-Alanine => L-Alanyl-tRNA. ATP + L-Alanine + tRNA(Ala) <=> AMP + Diphosphate + L-Alanyl-tRNA (R03038, EC 6.1.1.7). Catalysed by alanyl-tRNA synthetase: DLM_2595.
L-Arginine => L-Arginyl-tRNA(Arg). ATP + L-Arginine + tRNA(Arg) <=> AMP + Diphosphate + L-Arginyl-tRNA(Arg) (R03646, EC 6.1.1.19). Catalysed by arginyl-tRNA synthetase: DLM_1169.
L-Asparaginyl-tRNA(Asn) => L-Aspartyl-tRNA(Asn). L-Asparaginyl-tRNA(Asn) + L-Glutamate + Orthophosphate + ADP <=> L-Aspartyl-tRNA(Asn) + L-Glutamine + ATP + H2O (R04212, EC 6.3.5.6). Catalysed by aspartyl-tRNA(Asn)/glutamyl-tRNA(Gln) amidotransferase subunit A: DLM_4184; aspartyl-tRNA(Asn)/glutamyl-tRNA(Gln) amidotransferase subunit B: DLM_4186; aspartyl-tRNA(Asn)/glutamyl-tRNA(Gln) amidotransferase subunit C: DLM_4183.
L-Cysteine => L-Cysteinyl-tRNA(Cys). ATP + L-Cysteine + tRNA(Cys) <=> AMP + Diphosphate + L-Cysteinyl-tRNA(Cys) (R03650, EC 6.1.1.16). Catalysed by cysteinyl-tRNA synthetase: DLM_0691.
L-Glutamine => Glutaminyl-tRNA. ATP + L-Glutamine + tRNA(Gln) <=> AMP + Diphosphate + Glutaminyl-tRNA (R03652, EC 6.1.1.18). Catalysed by glutaminyl-tRNA synthetase: DLM_0689.
Glutaminyl-tRNA => L-Glutamyl-tRNA(Gln). Glutaminyl-tRNA + L-Glutamate + Orthophosphate + ADP <=> L-Glutamyl-tRNA(Gln) + L-Glutamine + ATP + H2O (R03905, EC 6.3.5.7). Catalysed by aspartyl-tRNA(Asn)/glutamyl-tRNA(Gln) amidotransferase subunit A: DLM_4184; aspartyl-tRNA(Asn)/glutamyl-tRNA(Gln) amidotransferase subunit B: DLM_4186; aspartyl-tRNA(Asn)/glutamyl-tRNA(Gln) amidotransferase subunit C: DLM_4183.
Glycine => Glycyl-tRNA(Gly). ATP + Glycine + tRNA(Gly) <=> AMP + Diphosphate + Glycyl-tRNA(Gly) (R03654, EC 6.1.1.14). Catalysed by glycyl-tRNA synthetase alpha chain: DLM_3008; glycyl-tRNA synthetase beta chain: DLM_3006.
L-Histidine => L-Histidyl-tRNA(His). ATP + L-Histidine + tRNA(His) <=> AMP + Diphosphate + L-Histidyl-tRNA(His) (R03655, EC 6.1.1.21). Catalysed by histidyl-tRNA synthetase: DLM_0570.
L-Isoleucine => L-Isoleucyl-tRNA(Ile). ATP + L-Isoleucine + tRNA(Ile) <=> AMP + Diphosphate + L-Isoleucyl-tRNA(Ile) (R03656, EC 6.1.1.5). Catalysed by isoleucyl-tRNA synthetase: DLM_3060.
L-Leucine => L-Leucyl-tRNA. ATP + L-Leucine + tRNA(Leu) <=> AMP + Diphosphate + L-Leucyl-tRNA (R03657, EC 6.1.1.4). Catalysed by leucyl-tRNA synthetase: DLM_3796.
L-Lysine => L-Lysyl-tRNA. ATP + L-Lysine + tRNA(Lys) <=> AMP + Diphosphate + L-Lysyl-tRNA (R03658, EC 6.1.1.6). Catalysed by lysyl-tRNA synthetase, class II: DLM_0344.
L-Methionine => L-Methionyl-tRNA. ATP + L-Methionine + tRNA(Met) <=> AMP + Diphosphate + L-Methionyl-tRNA (R03659, EC 6.1.1.10). Catalysed by methionyl-tRNA synthetase: DLM_0426.
L-Methionyl-tRNA + 10-Formyltetrahydrofolate <=> Tetrahydrofolate + N-Formylmethionyl-tRNA (R03940, EC 2.1.2.9). Catalysed by methionyl-tRNA formyltransferase: DLM_4311, DLM_3523.
L-Phenylalanine => L-Phenylalanyl-tRNA(Phe). ATP + L-Phenylalanine + tRNA(Phe) <=> AMP + Diphosphate + L-Phenylalanyl-tRNA(Phe) (R03660, EC 6.1.1.20). Catalysed by phenylalanyl-tRNA synthetase alpha chain: DLM_2401; phenylalanyl-tRNA synthetase beta chain: DLM_2400.
L-Proline => L-Prolyl-tRNA(Pro). ATP + L-Proline + tRNA(Pro) <=> AMP + Diphosphate + L-Prolyl-tRNA(Pro) (R03661, EC 6.1.1.15). Catalysed by prolyl-tRNA synthetase: DLM_3741.
L-Serine => L-Seryl-tRNA(Ser). ATP + L-Serine + tRNA(Ser) <=> AMP + Diphosphate + L-Seryl-tRNA(Ser) (R03662, EC 6.1.1.11). Catalysed by seryl-tRNA synthetase: DLM_1187.
L-Threonine => L-Threonyl-tRNA(Thr). ATP + L-Threonine + tRNA(Thr) <=> AMP + Diphosphate + L-Threonyl-tRNA(Thr) (R03663, EC 6.1.1.3). Catalysed by threonyl-tRNA synthetase: DLM_2405.
L-Tryptophan => L-Tryptophanyl-tRNA(Trp). ATP + L-Tryptophan + tRNA(Trp) <=> AMP + Diphosphate + L-Tryptophanyl-tRNA(Trp) (R03664, EC 6.1.1.2). Catalysed by tryptophanyl-tRNA synthetase: DLM_3161, DLM_0295.
L-Valine => L-Valyl-tRNA(Val). ATP + L-Valine + tRNA(Val) <=> AMP + Diphosphate + L-Valyl-tRNA(Val) (R03665, EC 6.1.1.9). Catalysed by valyl-tRNA synthetase: DLM_2525.
L-Aspartate => L-Aspartyl-tRNA(Asp). tRNA(Asp) + L-Aspartate + ATP <=> L-Aspartyl-tRNA(Asp) + Diphosphate + AMP (R05577, EC 6.1.1.12). Catalysed by aspartyl-tRNA synthetase: DLM_3182.
L-Glutamate => L-Glutamyl-tRNA(Glu). tRNA(Glu) + L-Glutamate + ATP <=> L-Glutamyl-tRNA(Glu) + Diphosphate + AMP (R05578, EC 6.1.1.17). Catalysed by glutamyl-tRNA synthetase: DLM_2505.
L-Serine => L-Seryl-tRNA(Sec). ATP + L-Serine + tRNA(Sec) <=> AMP + Diphosphate + L-Seryl-tRNA(Sec) (R08218, EC 6.1.1.11). Catalysed by seryl-tRNA synthetase: DLM_1187.
L-Seryl-tRNA(Sec) => L-Selenocysteinyl-tRNA(Sec). L-Seryl-tRNA(Sec) + Selenophosphoric acid <=> L-Selenocysteinyl-tRNA(Sec) + Orthophosphate (R08219, EC 2.9.1.1). Catalysed by L-seryl-tRNA(Ser) seleniumtransferase: DLM_0202.

## Other genes on the map
DLM_0804: tRNA-Ala [K14218]
DLM_0591: tRNA-Ala [K14218]
DLM_0757: tRNA-Ala [K14218]
DLM_0758: tRNA-Ala [K14218]
DLM_0802: tRNA-Ala [K14218]
DLM_0852: tRNA-Ala [K14218]
DLM_1469: tRNA-Ala [K14218]
DLM_3204: tRNA-Ala [K14218]
DLM_3824: tRNA-Ala [K14218]
DLM_4046: tRNA-Ala [K14218]
DLM_4475: tRNA-Ala [K14218]
DLM_4508: tRNA-Ala [K14218]
DLM_0223: tRNA-Arg [K14219]
DLM_3419: tRNA-Arg [K14219]
DLM_0317: tRNA-Arg [K14219]
DLM_0319: tRNA-Arg [K14219]
DLM_3504: tRNA-Arg [K14219]
DLM_2614: tRNA-Arg [K14219]
DLM_0733: tRNA-Asn [K14220]
DLM_2368: tRNA-Asn [K14220]
DLM_2369: tRNA-Asn [K14220]
DLM_2370: tRNA-Asn [K14220]
DLM_1074: tRNA-Asp [K14221]
DLM_1076: tRNA-Asp [K14221]
DLM_1078: tRNA-Asp [K14221]
DLM_1080: tRNA-Asp [K14221]
DLM_1082: tRNA-Asp [K14221]
DLM_1084: tRNA-Asp [K14221]
DLM_1096: tRNA-Asp [K14221]
DLM_0477: tRNA-Cys [K14222]
DLM_3411: tRNA-Gln [K14223]
DLM_0803: tRNA-Glu [K14224]
DLM_0224: tRNA-Glu [K14224]
DLM_0316: tRNA-Glu [K14224]
DLM_0318: tRNA-Glu [K14224]
DLM_0473: tRNA-Gly [K14225]
DLM_4373: tRNA-Gly [K14225]
DLM_0272: tRNA-Gly [K14225]
DLM_0474: tRNA-Gly [K14225]
DLM_0475: tRNA-Gly [K14225]
DLM_0476: tRNA-Gly [K14225]
DLM_2615: tRNA-His [K14226]
DLM_2616: tRNA-His [K14226]
DLM_0590: tRNA-Ile [K14227]
DLM_0851: tRNA-Ile [K14227]
DLM_1468: tRNA-Ile [K14227]
DLM_3205: tRNA-Ile [K14227]
DLM_3825: tRNA-Ile [K14227]
DLM_4045: tRNA-Ile [K14227]
DLM_4474: tRNA-Ile [K14227]
DLM_4507: tRNA-Ile [K14227]
DLM_1089: tRNA-Leu [K14228]
DLM_0585: tRNA-Leu [K14228]
DLM_0586: tRNA-Leu [K14228]
DLM_0587: tRNA-Leu [K14228]
DLM_0048: tRNA-Leu [K14228]
DLM_3681: tRNA-Leu [K14228]
DLM_0485: tRNA-Leu [K14228]
DLM_4327: tRNA-Lys [K14229]
DLM_4328: tRNA-Lys [K14229]
DLM_4330: tRNA-Lys [K14229]
DLM_4332: tRNA-Lys [K14229]
DLM_4329: tRNA-Lys [K14229]
DLM_4331: tRNA-Lys [K14229]
DLM_0073: tRNA-Met [K14230]
DLM_0136: tRNA-Met [K14230]
DLM_0429: tRNA-Met [K14230]
DLM_4439: tRNA-Met [K14230]
DLM_4440: tRNA-Met [K14230]
DLM_3350: tRNA-Phe [K14231]
DLM_3351: tRNA-Phe [K14231]
DLM_2613: tRNA-Pro [K14232]
DLM_0501: tRNA-Pro [K14232]
DLM_0502: tRNA-Pro [K14232]
DLM_2397: tRNA-Pro [K14232]
DLM_0416: tRNA-Ser [K14233]
DLM_0222: tRNA-Ser [K14233]
DLM_0866: tRNA-Ser [K14233]
DLM_1194: tRNA-Ser [K14233]
DLM_1634: tRNA-Ser [K14233]
DLM_4374: tRNA-Thr [K14234]
DLM_2073: tRNA-Thr [K14234]
DLM_0503: tRNA-Thr [K14234]
DLM_4381: tRNA-Thr [K14234]
DLM_4376: tRNA-Trp [K14235]
DLM_1739: tRNA-Tyr [K14236]
DLM_4372: tRNA-Tyr [K14236]
DLM_2407: tRNA-Val [K14237]
DLM_1075: tRNA-Val [K14237]
DLM_1077: tRNA-Val [K14237]
DLM_1079: tRNA-Val [K14237]
DLM_1081: tRNA-Val [K14237]
DLM_1083: tRNA-Val [K14237]
DLM_1085: tRNA-Val [K14237]
DLM_1095: tRNA-Val [K14237]
DLM_0198: tRNA-Ser [K14238]
